Organism: Davidia involucrata
Source: MapMan bin assignment (PLAZA 5.0)

Genes assigned to this bin (3):
- Dinv15964
- Dinv18232
- Dinv30163

MapMan bin: External stimuli response > light > UV-B light > transcriptional regulator (HY5)
Identifier: 26.1.3.2
Parent bin: External stimuli response > light > UV-B light
